EMBL GEMs Nitrobacter hamburgensis X14: Pentose phosphate pathway
Organism: Nitrobacter hamburgensis X14
11 reactions and 9 genes.
The model file names no subsystems; reactions are grouped by the subsystem or pathway that their identifiers have in BiGG, VMH, KEGG or MetaCyc, so a group may be only a fragment of its pathway.

reaction | equation | compartment | EC | gene rule | PMID
Beta-D-Glucose-6-phosphate NADP+ 1-oxoreductase | NADP+ + Beta D glucose 6 phosphate -> 6-phospho-D-glucono-1,5-lactone + H+ + NADPH | cytosol | 1.1.1.49 | WP_011511659.1 | -
Glucose 6-phosphate dehydrogenase | D-Glucose 6-phosphate + NADP+ <-> 6-phospho-D-glucono-1,5-lactone + H+ + NADPH | cytosol | 1.1.1.49 | WP_011511659.1 | -
6-phosphogluconolactonase | 6-phospho-D-glucono-1,5-lactone + H2O -> 6-Phospho-D-gluconate + H+ | cytosol | 3.1.1.31 | WP_041358273.1 | -
Phosphogluconate dehydrogenase | 6-Phospho-D-gluconate + NADP+ -> CO2 + NADPH + D-Ribulose 5-phosphate | cytosol | 1.1.1.44 | WP_011511658.1 | -
Ribulose 5-phosphate 3-epimerase | D-Ribulose 5-phosphate <-> D-Xylulose 5-phosphate | cytosol | 5.1.3.1 | WP_011511068.1 | -
Transketolase | Alpha-D-Ribose 5-phosphate + D-Xylulose 5-phosphate <-> Glyceraldehyde 3-phosphate + Sedoheptulose 7-phosphate | cytosol | 2.2.1.1 | WP_041359237.1 | -
Transaldolase | Glyceraldehyde 3-phosphate + Sedoheptulose 7-phosphate <-> D-Erythrose 4-phosphate + D-Fructose 6-phosphate | cytosol | 2.2.1.2 | WP_011511657.1 | -
Sedoheptulose 1,7-bisphosphate D-glyceraldehyde-3-phosphate-lyase | Sedoheptulose 1,7-bisphosphate <-> Dihydroxyacetone phosphate + D-Erythrose 4-phosphate | cytosol | 4.1.2.13 | WP_011505023.1 | -
Transketolase | D-Erythrose 4-phosphate + D-Xylulose 5-phosphate <-> D-Fructose 6-phosphate + Glyceraldehyde 3-phosphate | cytosol | 2.2.1.1 | WP_041359237.1 | -
Phosphofructokinase (s7p) | ATP + Sedoheptulose 7-phosphate -> ADP + H+ + Sedoheptulose 1,7-bisphosphate | cytosol | 2.7.1.11 | WP_011509468.1 | -
Ribose-5-phosphate isomerase | Alpha-D-Ribose 5-phosphate <-> D-Ribulose 5-phosphate | cytosol | 5.3.1.6 | WP_011509992.1 | -